XMP biosynthesis via de novo pathway in Gimesia alba

Class: Purine metabolism. Proteins placed by automatic annotation (unreviewed entries).

Sub-pathway: XMP from IMP
Step 1 of 1: IMP dehydrogenase (EC 1.1.1.205). Genes: guaB (Pan241w_57650, A0A517RP47)
  IMP + NAD(+) + H2O = XMP + NADH + H(+) [RHEA:11708]
